7,8-dihydroneopterin triphosphate biosynthesis in Microbispora triticiradicis

Class: Cofactor biosynthesis. Proteins placed by automatic annotation (unreviewed entries).

Sub-pathway: 7,8-dihydroneopterin triphosphate from GTP
Step 1 of 1: GTP cyclohydrolase I (EC 3.5.4.16). Genes: folE (FED44_32575, A0A5R8YIC2)
  GTP + H2O = 7,8-dihydroneopterin 3'-triphosphate + formate + H(+) [RHEA:17473]
